Organism: Triticum turgidum
Source: MapMan bin assignment (PLAZA 5.0)

Genes assigned to this bin (3):
- TRITD1Av1G005370
- TRITD1Bv1G006070
- TRITD1Bv1G008800

MapMan bin: RNA biosynthesis > RNA polymerase II-dependent transcription > transcription initiation > TFIIh basal transcription factor complex > core module > component TFB5
Identifier: 15.3.3.5.1.7
Parent bin: RNA biosynthesis > RNA polymerase II-dependent transcription > transcription initiation > TFIIh basal transcription factor complex > core module
